AGORA2 Pediococcus acidilactici ERR2221294: genome-scale metabolic model of Pediococcus acidilactici ERR2221294 (version 2.01)
AGORA2 reconstructs the metabolism of human-associated microbes: drafts from KBase/ModelSEED refined with the DEMETER pipeline (Heinken et al. 2023, PMID 36658342).

The model has 892 reactions, 839 metabolites and 574 genes. Metabolites by compartment: cytoplasm 740, extracellular 99.
Reactions are grouped by the subsystem they have in other AGORA2 strains.

Subsystems (reactions, genes):
- Exchange/demand reaction: 110, 111
- Transport, extracellular: 108, 102
- Glycerophospholipid metabolism: 107, 18
- Fatty acid synthesis: 91, 6
- Cell wall biosynthesis: 64, 28
- Nucleotide interconversion: 52, 30
- Glycolysis/gluconeogenesis: 29, 36
- Pentose phosphate pathway: 25, 30
- Pyrimidine synthesis: 23, 16
- Folate metabolism: 19, 10
- Peptide metabolism: 18, 1
- Pyruvate metabolism: 14, 22
- Aminosugar metabolism: 13, 18
- Ubiquinone and other terpenoid-quinone biosynthesis: 12, 0
- Purine synthesis: 11, 13
- Fructose and mannose metabolism: 11, 14
- Purine catabolism: 10, 11
- Pentose and glucuronate interconversions: 9, 14
- Valine, leucine, and isoleucine metabolism: 9, 3
- NAD metabolism: 9, 6
- Arginine and proline metabolism: 8, 8
- Fatty acid oxidation: 8, 5
- CoA synthesis: 8, 6
- Citric acid cycle: 8, 3
- Galactose metabolism: 8, 12
- Alanine and aspartate metabolism: 7, 9
- Thiamine metabolism: 7, 9
- Vitamin B12 metabolism: 6, 1
- Starch and sucrose metabolism: 6, 4
- Pyrimidine catabolism: 6, 4
- Butanoate metabolism: 5, 7
- Methionine and cysteine metabolism: 5, 4
- Terpenoid backbone biosynthesis: 5, 2
- Glycine, serine, alanine, and threonine metabolism: 5, 5
- Squalene and cholesterol synthesis: 5, 5
- Nucleotide salvage pathway: 4, 4
- Cholesterol metabolism: 4, 2
- Propanoate metabolism: 3, 7
- Urea cycle: 3, 3
- Vitamin B2 metabolism: 3, 4
- Plant polysaccharide degradation: 3, 1
- Inositol phosphate metabolism: 3, 1
- Glyoxylate and dicarboxylate metabolism: 3, 2
- Benzoate degradation: 2, 4
- Glutathione metabolism: 2, 1
- Vitamin B6 metabolism: 2, 1
- Glutamate metabolism: 2, 2
- ROS detoxification: 2, 4
- Tryptophan metabolism: 1, 1
- Respiration: 1, 5
- Biotin metabolism: 1, 4
- tRNA Charging: 1, 1
- Tetrahydrobiopterin metabolism: 1, 1
- Miscellaneous: 1, 1
- Lysine metabolism: 1, 0
- Oxidative phosphorylation: 1, 1
- Lipoate metabolism: 1, 1
- Nucleotide sugar metabolism: 1, 1
- Others: 1, 1
- Sulfur metabolism: 1, 3
- Tyrosine metabolism: 1, 2
- Unassigned: 1, 4
- Reactions with no subsystem: 1, 0